Pentose and glucuronate interconversion in Lentilactobacillus parafarraginis F0439

Class: Carbohydrate metabolism. Proteins placed by automatic annotation (unreviewed entries).

Member: glucuronate isomerase (EC 5.3.1.12). Genes: uxaC (HMPREF9103_01532, G9ZP78)
  D-glucuronate = D-fructuronate [RHEA:13049]
  aldehydo-D-galacturonate = keto-D-tagaturonate [RHEA:27702]
Member: mannonate dehydratase (EC 4.2.1.8). Genes: uxuA (HMPREF9103_02210, G9ZR49)
  D-mannonate = 2-dehydro-3-deoxy-D-gluconate + H2O [RHEA:20097]
Member: glucuronate isomerase (EC 5.3.1.12). Genes: uxaC (HMPREF9103_01523, G9ZP69)
  aldehydo-D-galacturonate = keto-D-tagaturonate [RHEA:27702]
  D-glucuronate = D-fructuronate [RHEA:13049]
